# DNA damage response > base excision repair (BER) > formamidopyrimidine-DNA glycosylase (FPG1)

Organism: Ananas comosus
Source: MapMan bin assignment (PLAZA 5.0)

Genes assigned to this bin (7):
- Aco031737
- Aco027815
- Aco006286
- Aco016789
- Aco029387
- Aco008158
- LOC109720253 (formamidopyrimidine-DNA glycosylase-like)

Identifier: 14.5.1
Parent bin: DNA damage response > base excision repair (BER)
